Formaldehyde degradation in Aspergillus tamarii

Class: One-carbon metabolism. Proteins placed by automatic annotation (unreviewed entries).

Sub-pathway: formate from formaldehyde (glutathione route)
Step 1 of 3: S-(hydroxymethyl)glutathione synthase (EC 4.4.1.22). Genes: BDV40DRAFT_283991 (A0A5N6VC00)
  S-(hydroxymethyl)glutathione = glutathione + formaldehyde [RHEA:22488]
